Glycine Biosynthesis (SMP0398045, PW408811)

Organism: Escherichia coli IAI1
Category: Metabolite Pathway / Metabolic
Propagated by homology from SMP0000828

Reactions among these elements:
1. L-Serine + Tetrahydrofolic acid => Water + Glycine + 5,10-Methylene-THF; catalyst: Serine hydroxymethyltransferase

Compounds and other labels in the diagram:
5,10-Methylene-THF; Glycine; L-Serine; Tetrahydrofolic acid

Description:
Glycine biosynthesis is dependent on L-serine. L-serine is enters the cell through transporters (serine / threonine:H+ symporter TdcC, serine/threonine: Na symporter , serine:H+ symporter SdaC) and then proceeds through reversible reaction with a tetrahydrofolic acid through a serine hydroxymethyltransferase enzyme in order to produce glycine, 5,10-methylene tetrahydrofolate and water. 5,10-methylene tetrahydrofolate is a major source of one-carbon units used in other metabolic pathways.

References:
PMID 6300791, PMID 9205837, PMID 9278503, PMID 11206551, PMID 11258796, PMID 18245285, PMID 8026499, PMID 16738553